# Monobactam biosynthesis - Gemmatimonas groenlandica
KEGG pathway ggr00261
Organism: Gemmatimonas groenlandica (Prokaryotes > Bacteria > Gemmatimonadota > Gemmatimonas)
The steps and any description are KEGG's general ones. This genome's genes are matched to them by orthology.
Only part of this genome's gene assignments is listed here.
Class: Metabolism > Biosynthesis of other secondary metabolites

Monobactams are beta-lactam antibiotics containing a monocyclic beta-lactam nucleus, which is structurally different from penicillin and cephalosporin core structures with another fused ring. This diagram shows biosynthesis of nocardicin A, a naturally occurring monobactam, via the pentapeptide formed by condensation of L-4-hydroxyphenylglycine (L-pHPG), L-arginine and L-serine. Other naturally occurring monobactams are also shown but the biosynthetic pathway is not yet fully characterized. Sulfazecin and other 3-aminomonobactamic acid derivatives are derived from serine or threonine, and tabtoxinine-beta-lactam is a phytotoxin. Aztreonam, a synthetic monobactam originally isolated as SQ 26,180 from Chromobacterium violaceum, is the first clinically used monobactam.

## Reactions
* L-Aspartate => 4-Phospho-L-aspartate. ATP + L-Aspartate <=> ADP + 4-Phospho-L-aspartate (R00480, EC 2.7.2.4). Catalysed by aspartate kinase: lysC (HKW67_05075); bifunctional aspartokinase / homoserine dehydrogenase 1: thrA (HKW67_07630).
* Pyruvate + L-Aspartate 4-semialdehyde => (2S,4S)-4-Hydroxy-2,3,4,5-tetrahydrodipicolinate. L-Aspartate 4-semialdehyde + Pyruvate <=> (2S,4S)-4-Hydroxy-2,3,4,5-tetrahydrodipicolinate + H2O (R10147, EC 4.3.3.7). Catalysed by 4-hydroxy-tetrahydrodipicolinate synthase: HKW67_05085, HKW67_10370.
* (2S,4S)-4-Hydroxy-2,3,4,5-tetrahydrodipicolinate => 2,3,4,5-Tetrahydrodipicolinate. 2,3,4,5-Tetrahydrodipicolinate + NAD+ + H2O <=> (2S,4S)-4-Hydroxy-2,3,4,5-tetrahydrodipicolinate + NADH + H+ (R04198, EC 1.17.1.8). Catalysed by 4-hydroxy-tetrahydrodipicolinate reductase: dapB (HKW67_05080).
* (2S,4S)-4-Hydroxy-2,3,4,5-tetrahydrodipicolinate => 2,3,4,5-Tetrahydrodipicolinate. 2,3,4,5-Tetrahydrodipicolinate + NADP+ + H2O <=> (2S,4S)-4-Hydroxy-2,3,4,5-tetrahydrodipicolinate + NADPH + H+ (R04199, EC 1.17.1.8). Catalysed by 4-hydroxy-tetrahydrodipicolinate reductase: dapB.

## Other genes on the map
* asd (HKW67_05070): aspartate-semialdehyde dehydrogenase [K00133; EC 1.2.1.11]
